MapMan bin: Lipid metabolism > sphingolipid biosynthesis > glycosylinositol phosphorylceramide (GIPC) biosynthesis > inositol phosphorylceramide glucuronosyltransferase (IPUT1)
Species: Triticum turgidum
Database: MapMan bin assignment (PLAZA 5.0)
Identifier: 5.4.14.2
Parent bin: Lipid metabolism > sphingolipid biosynthesis > glycosylinositol phosphorylceramide (GIPC) biosynthesis

Genes assigned to this bin (4):
TRITD2Av1G225710, TRITD2Bv1G188210, TRITD6Av1G143110, TRITD6Bv1G134450
